Tryptophan metabolism - Paenibacillus hunanensis
KEGG pathway phk00380
Organism: Paenibacillus hunanensis (Prokaryotes > Bacteria > Bacilli > Paenibacillus)
Projected from a reference pathway through KEGG orthologs, so not all of it need apply to this organism.
Class: Metabolism > Amino acid metabolism

[Reactions]
- 3-Hydroxyanthranilate => Cinnavalininate. 2 3-Hydroxyanthranilate + 4 Oxygen <=> Cinnavalininate + 2 Superoxide + 2 Hydrogen peroxide + 2 H+ (R02670, EC 1.11.1.6). Catalysed by catalase: SK066_13295, SK066_02740.
- Indole-3-acetaldehyde => Indole-3-acetate. Indole-3-acetaldehyde + NAD+ + H2O <=> Indole-3-acetate + NADH + H+ (R02678, EC 1.2.1.3). Catalysed by aldehyde dehydrogenase (NAD+): SK066_21590.
- (Indol-3-yl)acetamide => Indole-3-acetate. (Indol-3-yl)acetamide + H2O <=> Indole-3-acetate + Ammonia (R03096, EC 3.5.1.4). Catalysed by amidase: SK066_16315, SK066_21485.
- 2-Oxoadipate => Glutaryl-CoA. 2-Oxoadipate + CoA + NAD+ <=> Glutaryl-CoA + CO2 + NADH + H+ (R01933, EC 1.2.1.-). Catalysed by dihydrolipoyl dehydrogenase: lpdA (SK066_09000), lpdA (SK066_10625); 2-oxoglutarate dehydrogenase E2 component (dihydrolipoamide succinyltransferase): odhB (SK066_13905).
- 5-Hydroxyindoleacetaldehyde => 5-Hydroxyindoleacetate. 5-Hydroxyindoleacetaldehyde + NAD+ + H2O <=> 5-Hydroxyindoleacetate + H+ + NADH (R04903, EC 1.2.1.3). Catalysed by aldehyde dehydrogenase (NAD+): SK066_21590.
- Melatonin => 6-Hydroxymelatonin. Melatonin + [Reduced NADPH---hemoprotein reductase] + Oxygen <=> 6-Hydroxymelatonin + [Oxidized NADPH---hemoprotein reductase] + H2O (R03629, EC 1.14.14.1). Catalysed by cytochrome P450 / NADPH-cytochrome P450 reductase: SK066_22710.
